Lipid IV(A) biosynthesis in Roseateles puraquae

Class: Glycolipid biosynthesis. Proteins placed by automatic annotation (unreviewed entries).

Sub-pathway: lipid IV(A) from (3R)-3-hydroxytetradecanoyl-[acyl-carrier-protein] and UDP-N-acetyl-alpha-D-glucosamine
Step 1 of 6: acyl-[acyl-carrier-protein]--UDP-N-acetylglucosamine O-acyltransferase (EC 2.3.1.129). Genes: lpxA (CDO81_03870, A0A254NKW5)
  a (3R)-hydroxyacyl-[ACP] + UDP-N-acetyl-alpha-D-glucosamine = a UDP-3-O-[(3R)-3-hydroxyacyl]-N-acetyl-alpha-D-glucosamine + holo-[ACP] [RHEA:67812]
Step 2 of 6: UDP-3-O-acyl-N-acetylglucosamine deacetylase (EC 3.5.1.108). Genes: lpxC (CDO81_06880, A0A254NEH9)
  a UDP-3-O-[(3R)-3-hydroxyacyl]-N-acetyl-alpha-D-glucosamine + H2O = a UDP-3-O-[(3R)-3-hydroxyacyl]-alpha-D-glucosamine + acetate [RHEA:67816]
Step 4 of 6: UDP-2,3-diacylglucosamine diphosphatase (EC 3.6.1.54). Genes: lpxH (CDO81_10655, A0A254N8W8)
  UDP-2-N,3-O-bis[(3R)-3-hydroxytetradecanoyl]-alpha-D-glucosamine + H2O = 2-N,3-O-bis[(3R)-3-hydroxytetradecanoyl]-alpha-D-glucosaminyl 1-phosphate + UMP + 2 H(+) [RHEA:25213]
Step 6 of 6: tetraacyldisaccharide 4'-kinase (EC 2.7.1.130). Genes: lpxK (CDO81_10795, A0A254N851)
  a lipid A disaccharide + ATP = a lipid IVA + ADP + H(+) [RHEA:67840]
